AGORA2 Aeromonas caviae FDAARGOS 75: Pentose phosphate pathway
Organism: Aeromonas caviae FDAARGOS 75
19 reactions and 17 genes.

1. Deoxyribokinase (DRBK), EC 2.7.1.15
   ATP + 2-deoxy-D-ribose -> 2-deoxy-D-ribose 5-phosphate(2-) + ADP + H+  (cytosol)
   Genes: Aeromonas_caviae_FDAARGOS_75__.RAST.CDS.2860

2. 2-Deoxy-D-ribose-5-phosphate acetaldehyde-lyase (DRPAr), EC 4.1.2.4
   2-deoxy-D-ribose 5-phosphate(2-) <-> Acetaldehyde + Glyceraldehyde 3-phosphate  (cytosol)
   Genes: Aeromonas_caviae_FDAARGOS_75__.RAST.CDS.1379 or Aeromonas_caviae_FDAARGOS_75__.RAST.CDS.2807

3. 2-dehydro-3-deoxy-D-gluconate-6-phosphate (EDA_R), EC 4.1.2.14
   2-Dehydro-3-deoxy-D-gluconate 6-phosphate <-> Glyceraldehyde 3-phosphate + Pyruvate  (cytosol)
   Genes: (Aeromonas_caviae_FDAARGOS_75__.RAST.CDS.3748 or Aeromonas_caviae_FDAARGOS_75__.RAST.CDS.574) and (Aeromonas_caviae_FDAARGOS_75__.RAST.CDS.574 or Aeromonas_caviae_FDAARGOS_75__.RAST.CDS.3748)

4. Transaldolase (TALA), EC 2.2.1.2
   Glyceraldehyde 3-phosphate + Sedoheptulose 7-phosphate <-> D-Erythrose 4-phosphate + D-Fructose 6-phosphate  (cytosol)
   Genes: Aeromonas_caviae_FDAARGOS_75__.RAST.CDS.3856

5. Sedoheptulose 1,7-bisphosphate D-glyceraldehyde-3-phosphate-lyase (FBA3), EC 4.1.2.13
   Sedoheptulose 1,7-bisphosphate <-> Dihydroxyacetone phosphate + D-Erythrose 4-phosphate  (cytosol)
   Genes: Aeromonas_caviae_FDAARGOS_75__.RAST.CDS.150

6. Transketolase (TKT2), EC 2.2.1.1
   D-Erythrose 4-phosphate + D-xylulose 5-phosphate(2-) <-> D-Fructose 6-phosphate + Glyceraldehyde 3-phosphate  (cytosol)
   Genes: Aeromonas_caviae_FDAARGOS_75__.RAST.CDS.3842

7. Transketolase (TKT1), EC 2.2.1.1
   alpha-D-Ribose 5-phosphate + D-xylulose 5-phosphate(2-) <-> Glyceraldehyde 3-phosphate + Sedoheptulose 7-phosphate  (cytosol)
   Genes: Aeromonas_caviae_FDAARGOS_75__.RAST.CDS.3842

8. ATPSedoheptulose 7-phosphate 1-phosphotransferase (PFK_3), EC 2.7.1.11
   ATP + Sedoheptulose 7-phosphate -> ADP + H+ + Sedoheptulose 1,7-bisphosphate  (cytosol)
   Genes: Aeromonas_caviae_FDAARGOS_75__.RAST.CDS.2793

9. 2-Deoxy-D-Ribose 1-Phosphate 1, 5-Phosphomutase Ec:5.4.2.7 (r0570)
   2-Deoxy-D-ribose 1-phosphate <-> 2-deoxy-D-ribose 5-phosphate(2-)  (cytosol)
   Genes: Aeromonas_caviae_FDAARGOS_75__.RAST.CDS.1381

10. gluconokinase (GNK), EC 2.7.1.12
   ATP + D-gluconate -> 6-Phospho-D-gluconate + ADP + H+  (cytosol)
   Genes: Aeromonas_caviae_FDAARGOS_75__.RAST.CDS.576

11. 6-phosphogluconate dehydratase (EDD), EC 4.2.1.12
   6-Phospho-D-gluconate -> 2-Dehydro-3-deoxy-D-gluconate 6-phosphate + H2O  (cytosol)
   Genes: Aeromonas_caviae_FDAARGOS_75__.RAST.CDS.575

12. 6-Phosphogluconolactonase (PGL), EC 3.1.1.31
   6-phospho-D-glucono-1,5-lactone + H2O -> 6-Phospho-D-gluconate + H+  (cytosol)
   Genes: Aeromonas_caviae_FDAARGOS_75__.RAST.CDS.2128

13. Phosphopentomutase (PPM), EC 5.4.2.-, 5.4.2.2, 5.4.2.7
   alpha-D-Ribose 1-phosphate <-> alpha-D-Ribose 5-phosphate  (cytosol)
   Genes: Aeromonas_caviae_FDAARGOS_75__.RAST.CDS.1381

14. Phosphoribosylpyrophosphate Synthetase (PRPPS), EC 2.7.6.1
   ATP + alpha-D-Ribose 5-phosphate <-> AMP + H+ + 5-Phospho-alpha-D-ribose 1-diphosphate  (cytosol)
   Genes: Aeromonas_caviae_FDAARGOS_75__.RAST.CDS.3870

15. Ribose-5-Phosphate Isomerase (RPI), EC 5.3.1.6
   alpha-D-Ribose 5-phosphate <-> D-ribulose 5-phosphate(2-)  (cytosol)
   Genes: Aeromonas_caviae_FDAARGOS_75__.RAST.CDS.2471

16. Ribulose 5-Phosphate 3-Epimerase (RPE), EC 5.1.3.1
   D-ribulose 5-phosphate(2-) <-> D-xylulose 5-phosphate(2-)  (cytosol)
   Genes: Aeromonas_caviae_FDAARGOS_75__.RAST.CDS.3888

17. Ribokinase (RBK), EC 2.7.1.15
   ATP + D-ribose -> ADP + H+ + alpha-D-Ribose 5-phosphate  (cytosol)
   Genes: Aeromonas_caviae_FDAARGOS_75__.RAST.CDS.2860

18. D-Ribulokinase (RBK_D), EC 2.7.1.47
   ATP + D-ribulose -> ADP + H+ + D-ribulose 5-phosphate(2-)  (cytosol)
   Genes: Aeromonas_caviae_FDAARGOS_75__.RAST.CDS.3225

19. L-ribulokinase (L-ribulose) (RBK_L1), EC 2.7.1.16
   ATP + L-Ribulose -> ADP + H+ + L-Ribulose 5-phosphate  (cytosol)
   Genes: Aeromonas_caviae_FDAARGOS_75__.RAST.CDS.3225